A KEGG organism pathway
Organism: Empedobacter brevis (Prokaryotes > Bacteria > Bacteroidota > Empedobacter)
Derived from the reference map by orthology, which does not show that the pathway is active here.

[Reaction sequence 1 (genes listed for only part of it)]
1) Acetyl-CoA <=> Acetoacetyl-CoA. 2 Acetyl-CoA <=> CoA + Acetoacetyl-CoA (R00238, EC 2.3.1.9). Catalysed by acetyl-CoA C-acetyltransferase: F0358_16930.
2) Acetoacetyl-CoA + Acetyl-CoA => (S)-3-Hydroxy-3-methylglutaryl-CoA. (S)-3-Hydroxy-3-methylglutaryl-CoA + CoA <=> Acetyl-CoA + H2O + Acetoacetyl-CoA (R01978, EC 2.3.3.10). Catalysed by hydroxymethylglutaryl-CoA synthase: F0358_04090.
3) (S)-3-Hydroxy-3-methylglutaryl-CoA => Acetoacetate + Acetyl-CoA. (S)-3-Hydroxy-3-methylglutaryl-CoA <=> Acetyl-CoA + Acetoacetate (R01360, EC 4.1.3.4). Catalysed by hydroxymethylglutaryl-CoA lyase: F0358_11900.
4) Acetoacetate <=> (R)-3-Hydroxybutanoate. Reaction R01361. No gene is listed for this step.
5) From the product of step 3: Acetoacetate => Acetone. Reaction R01366. No gene is listed for this step.

[Further reactions]
Succinate semialdehyde => Succinate. Succinate semialdehyde + NAD+ + H2O <=> Succinate + NADH + H+ (R00713, EC 1.2.1.16). Catalysed by succinate-semialdehyde dehydrogenase / glutarate-semialdehyde dehydrogenase: F0358_16945.
Succinate semialdehyde => Succinate. Succinate semialdehyde + NADP+ + H2O <=> Succinate + NADPH + H+ (R00714, EC 1.2.1.16, 1.2.1.79). Catalysed by succinate-semialdehyde dehydrogenase / glutarate-semialdehyde dehydrogenase: F0358_16945.
Succinate <=> Fumarate. Quinone + Succinate <=> Hydroquinone + Fumarate (R02164, EC 1.3.5.1). Catalysed by succinate dehydrogenase flavoprotein subunit: F0358_16150; succinate dehydrogenase iron-sulfur subunit: F0358_16145; succinate dehydrogenase cytochrome b subunit: F0358_16155.
Pyruvate => (S)-2-Acetolactate. (S)-2-Acetolactate + CO2 <=> 2 Pyruvate (R00226, EC 2.2.1.6). Catalysed by acetolactate synthase I/II/III large subunit: ilvB (F0358_05090).
Crotonoyl-CoA => Butanoyl-CoA. Butanoyl-CoA + NAD+ <=> Crotonoyl-CoA + NADH + H+ (R01171, EC 1.3.1.44). Catalysed by enoyl-[acyl-carrier protein] reductase / trans-2-enoyl-CoA reductase (NAD+): F0358_00885.
Crotonoyl-CoA <=> (S)-3-Hydroxybutanoyl-CoA. (S)-3-Hydroxybutanoyl-CoA <=> Crotonoyl-CoA + H2O (R03026, EC 4.2.1.150). Catalysed by short-chain-enoyl-CoA hydratase: F0358_05990.
(S)-3-Hydroxybutanoyl-CoA <=> Acetoacetyl-CoA. (S)-3-Hydroxybutanoyl-CoA + NAD+ <=> Acetoacetyl-CoA + NADH + H+ (R01975, EC 1.1.1.35). Catalysed by 3-hydroxyacyl-CoA dehydrogenase: F0358_01185.
(S)-3-Hydroxybutanoyl-CoA <=> Acetoacetyl-CoA. (S)-3-Hydroxybutanoyl-CoA + NADP+ <=> Acetoacetyl-CoA + NADPH + H+ (R01976, EC 1.1.1.157). Catalysed by 3-hydroxybutyryl-CoA dehydrogenase: F0358_06990, F0358_13545.
Succinyl-CoA <=> Succinate. Succinyl-CoA + Acetate <=> Acetyl-CoA + Succinate (R10343, EC 2.8.3.18). Catalysed by succinyl-CoA:acetate CoA-transferase: F0358_00075.

[Other genes on the map]
F0358_15490: CoA transferase subunit
F0358_15495: CoA transferase subunit

This pathway is Butanoate metabolism - Empedobacter brevis.
KEGG pathway ebv00650
Class: Metabolism > Carbohydrate metabolism
